Fatty acid biosynthesis - Lactobacillus sp. wkB8
KEGG pathway law00061
Organism: Lactobacillus sp. wkB8 (Prokaryotes > Bacteria > Bacilli > Lactobacillus)
Derived from the reference map by orthology, which does not show that the pathway is active here.
Only part of this genome's gene assignments is listed here.
Class: Metabolism > Lipid metabolism

## Fatty acid biosynthesis, elongation (module M00083, complete in this genome)
1) Acetyl-[acyl-carrier protein] + Malonyl-[acyl-carrier protein] => Acetoacetyl-[acp]. Acetyl-[acyl-carrier protein] + Malonyl-[acyl-carrier protein] <=> Acetoacetyl-[acp] + CO2 + Acyl-carrier protein (R04355, EC 2.3.1.179). Catalysed by 3-oxoacyl-[acyl-carrier-protein] synthase II: LACWKB8_1476, LACWKB8_1677.
2) Acetoacetyl-[acp] <=> (3R)-3-Hydroxybutanoyl-[acyl-carrier protein]. (3R)-3-Hydroxybutanoyl-[acyl-carrier protein] + NADP+ <=> Acetoacetyl-[acp] + NADPH + H+ (R04533, EC 1.1.1.100). Catalysed by 3-oxoacyl-[acyl-carrier protein] reductase: LACWKB8_0315, LACWKB8_0645, LACWKB8_0788, LACWKB8_1477.
3) (3R)-3-Hydroxybutanoyl-[acyl-carrier protein] <=> But-2-enoyl-[acyl-carrier protein]. (3R)-3-Hydroxybutanoyl-[acyl-carrier protein] <=> But-2-enoyl-[acyl-carrier protein] + H2O (R04428, EC 4.2.1.59). Catalysed by 3-hydroxyacyl-[acyl-carrier-protein] dehydratase: LACWKB8_1474.
4) But-2-enoyl-[acyl-carrier protein] <=> Butyryl-[acp]. Butyryl-[acp] + NAD+ <=> But-2-enoyl-[acyl-carrier protein] + NADH + H+ (R04429, EC 1.3.1.9). Catalysed by enoyl-[acyl-carrier protein] reductase II: LACWKB8_0106, LACWKB8_1479.
5) Butyryl-[acp] + Malonyl-[acyl-carrier protein] => 3-Oxohexanoyl-[acp]. Butyryl-[acp] + Malonyl-[acyl-carrier protein] <=> 3-Oxohexanoyl-[acp] + CO2 + Acyl-carrier protein (R04952, EC 2.3.1.179). Catalysed by 3-oxoacyl-[acyl-carrier-protein] synthase II: LACWKB8_1476, LACWKB8_1677.
6) 3-Oxohexanoyl-[acp] <=> (3R)-3-Hydroxyhexanoyl-[acyl-carrier protein]. (3R)-3-Hydroxyhexanoyl-[acyl-carrier protein] + NADP+ <=> 3-Oxohexanoyl-[acp] + NADPH + H+ (R04953, EC 1.1.1.100). Catalysed by 3-oxoacyl-[acyl-carrier protein] reductase: LACWKB8_0315, LACWKB8_0645, LACWKB8_0788, LACWKB8_1477.
7) (3R)-3-Hydroxyhexanoyl-[acyl-carrier protein] <=> trans-Hex-2-enoyl-[acp]. (3R)-3-Hydroxyhexanoyl-[acyl-carrier protein] <=> trans-Hex-2-enoyl-[acp] + H2O (R04954, EC 4.2.1.59). Catalysed by 3-hydroxyacyl-[acyl-carrier-protein] dehydratase: LACWKB8_1474.
8) trans-Hex-2-enoyl-[acp] <=> Hexanoyl-[acp]. Hexanoyl-[acp] + NAD+ <=> trans-Hex-2-enoyl-[acp] + NADH + H+ (R04955, EC 1.3.1.9). Catalysed by enoyl-[acyl-carrier protein] reductase II: LACWKB8_0106, LACWKB8_1479.
9) Hexanoyl-[acp] + Malonyl-[acyl-carrier protein] => 3-Oxooctanoyl-[acp]. Hexanoyl-[acp] + Malonyl-[acyl-carrier protein] <=> 3-Oxooctanoyl-[acp] + CO2 + Acyl-carrier protein (R04957, EC 2.3.1.179). Catalysed by 3-oxoacyl-[acyl-carrier-protein] synthase II: LACWKB8_1476, LACWKB8_1677.
10) 3-Oxooctanoyl-[acp] <=> (3R)-3-Hydroxyoctanoyl-[acyl-carrier protein]. (3R)-3-Hydroxyoctanoyl-[acyl-carrier protein] + NADP+ <=> 3-Oxooctanoyl-[acp] + NADPH + H+ (R04536, EC 1.1.1.100). Catalysed by 3-oxoacyl-[acyl-carrier protein] reductase: LACWKB8_0315, LACWKB8_0645, LACWKB8_0788, LACWKB8_1477.
11) (3R)-3-Hydroxyoctanoyl-[acyl-carrier protein] <=> trans-Oct-2-enoyl-[acp]. (3R)-3-Hydroxyoctanoyl-[acyl-carrier protein] <=> trans-Oct-2-enoyl-[acp] + H2O (R04537, EC 4.2.1.59). Catalysed by 3-hydroxyacyl-[acyl-carrier-protein] dehydratase: LACWKB8_1474.
12) trans-Oct-2-enoyl-[acp] <=> Octanoyl-[acp]. Octanoyl-[acp] + NAD+ <=> trans-Oct-2-enoyl-[acp] + NADH + H+ (R04958, EC 1.3.1.9). Catalysed by enoyl-[acyl-carrier protein] reductase II: LACWKB8_0106, LACWKB8_1479.
13) Octanoyl-[acp] + Malonyl-[acyl-carrier protein] => 3-Oxodecanoyl-[acp]. Octanoyl-[acp] + Malonyl-[acyl-carrier protein] <=> 3-Oxodecanoyl-[acp] + CO2 + Acyl-carrier protein (R04960, EC 2.3.1.179). Catalysed by 3-oxoacyl-[acyl-carrier-protein] synthase II: LACWKB8_1476, LACWKB8_1677.
14) 3-Oxodecanoyl-[acp] <=> (3R)-3-Hydroxydecanoyl-[acyl-carrier protein]. (3R)-3-Hydroxydecanoyl-[acyl-carrier protein] + NADP+ <=> 3-Oxodecanoyl-[acp] + NADPH (R04534, EC 1.1.1.100). Catalysed by 3-oxoacyl-[acyl-carrier protein] reductase: LACWKB8_0315, LACWKB8_0645, LACWKB8_0788, LACWKB8_1477.
15) (3R)-3-Hydroxydecanoyl-[acyl-carrier protein] <=> trans-Dec-2-enoyl-[acp]. (3R)-3-Hydroxydecanoyl-[acyl-carrier protein] <=> trans-Dec-2-enoyl-[acp] + H2O (R04535, EC 4.2.1.59). Catalysed by 3-hydroxyacyl-[acyl-carrier-protein] dehydratase: LACWKB8_1474.
16) trans-Dec-2-enoyl-[acp] <=> Decanoyl-[acp]. Decanoyl-[acp] + NAD+ <=> trans-Dec-2-enoyl-[acp] + NADH + H+ (R04961, EC 1.3.1.9). Catalysed by enoyl-[acyl-carrier protein] reductase II: LACWKB8_0106, LACWKB8_1479.
17) Decanoyl-[acp] + Malonyl-[acyl-carrier protein] => 3-Oxododecanoyl-[acp]. Decanoyl-[acp] + Malonyl-[acyl-carrier protein] <=> 3-Oxododecanoyl-[acp] + CO2 + Acyl-carrier protein (R04963, EC 2.3.1.179). Catalysed by 3-oxoacyl-[acyl-carrier-protein] synthase II: LACWKB8_1476, LACWKB8_1677.
18) 3-Oxododecanoyl-[acp] <=> (3R)-3-Hydroxydodecanoyl-[acyl-carrier protein]. (3R)-3-Hydroxydodecanoyl-[acyl-carrier protein] + NADP+ <=> 3-Oxododecanoyl-[acp] + NADPH + H+ (R04964, EC 1.1.1.100). Catalysed by 3-oxoacyl-[acyl-carrier protein] reductase: LACWKB8_0315, LACWKB8_0645, LACWKB8_0788, LACWKB8_1477.
19) (3R)-3-Hydroxydodecanoyl-[acyl-carrier protein] <=> trans-Dodec-2-enoyl-[acp]. (3R)-3-Hydroxydodecanoyl-[acyl-carrier protein] <=> trans-Dodec-2-enoyl-[acp] + H2O (R04965, EC 4.2.1.59). Catalysed by 3-hydroxyacyl-[acyl-carrier-protein] dehydratase: LACWKB8_1474.
20) trans-Dodec-2-enoyl-[acp] <=> Dodecanoyl-[acyl-carrier protein]. Dodecanoyl-[acyl-carrier protein] + NAD+ <=> trans-Dodec-2-enoyl-[acp] + NADH + H+ (R04724, EC 1.3.1.9). Catalysed by enoyl-[acyl-carrier protein] reductase II: LACWKB8_0106, LACWKB8_1479.
21) Dodecanoyl-[acyl-carrier protein] + Malonyl-[acyl-carrier protein] => 3-Oxotetradecanoyl-[acp]. Dodecanoyl-[acyl-carrier protein] + Malonyl-[acyl-carrier protein] <=> 3-Oxotetradecanoyl-[acp] + CO2 + Acyl-carrier protein (R04726, EC 2.3.1.179). Catalysed by 3-oxoacyl-[acyl-carrier-protein] synthase II: LACWKB8_1476, LACWKB8_1677.
22) 3-Oxotetradecanoyl-[acp] <=> (3R)-3-Hydroxytetradecanoyl-[acyl-carrier protein]. (3R)-3-Hydroxytetradecanoyl-[acyl-carrier protein] + NADP+ <=> 3-Oxotetradecanoyl-[acp] + NADPH + H+ (R04566, EC 1.1.1.100). Catalysed by 3-oxoacyl-[acyl-carrier protein] reductase: LACWKB8_0315, LACWKB8_0645, LACWKB8_0788, LACWKB8_1477.
23) (3R)-3-Hydroxytetradecanoyl-[acyl-carrier protein] <=> trans-Tetradec-2-enoyl-[acp]. (3R)-3-Hydroxytetradecanoyl-[acyl-carrier protein] <=> trans-Tetradec-2-enoyl-[acp] + H2O (R04568, EC 4.2.1.59). Catalysed by 3-hydroxyacyl-[acyl-carrier-protein] dehydratase: LACWKB8_1474.
24) trans-Tetradec-2-enoyl-[acp] <=> Tetradecanoyl-[acp]. Tetradecanoyl-[acp] + NAD+ <=> trans-Tetradec-2-enoyl-[acp] + NADH + H+ (R04966, EC 1.3.1.9). Catalysed by enoyl-[acyl-carrier protein] reductase II: LACWKB8_0106, LACWKB8_1479.
25) Tetradecanoyl-[acp] + Malonyl-[acyl-carrier protein] => 3-Oxohexadecanoyl-[acp]. Tetradecanoyl-[acp] + Malonyl-[acyl-carrier protein] <=> 3-Oxohexadecanoyl-[acp] + CO2 + Acyl-carrier protein (R04968, EC 2.3.1.179). Catalysed by 3-oxoacyl-[acyl-carrier-protein] synthase II: LACWKB8_1476, LACWKB8_1677.
26) 3-Oxohexadecanoyl-[acp] <=> (3R)-3-Hydroxypalmitoyl-[acyl-carrier protein]. (3R)-3-Hydroxypalmitoyl-[acyl-carrier protein] + NADP+ <=> 3-Oxohexadecanoyl-[acp] + NADPH + H+ (R04543, EC 1.1.1.100). Catalysed by 3-oxoacyl-[acyl-carrier protein] reductase: LACWKB8_0315, LACWKB8_0645, LACWKB8_0788, LACWKB8_1477.
27) (3R)-3-Hydroxypalmitoyl-[acyl-carrier protein] <=> trans-Hexadec-2-enoyl-[acp]. (3R)-3-Hydroxypalmitoyl-[acyl-carrier protein] <=> trans-Hexadec-2-enoyl-[acp] + H2O (R04544, EC 4.2.1.59). Catalysed by 3-hydroxyacyl-[acyl-carrier-protein] dehydratase: LACWKB8_1474.
28) trans-Hexadec-2-enoyl-[acp] <=> Hexadecanoyl-[acp]. Hexadecanoyl-[acp] + NAD+ <=> trans-Hexadec-2-enoyl-[acp] + NADH + H+ (R04969, EC 1.3.1.9). Catalysed by enoyl-[acyl-carrier protein] reductase II: LACWKB8_0106, LACWKB8_1479.

## Fatty acid biosynthesis, initiation (module M00082, complete in this genome)
1) Acetyl-CoA <=> Malonyl-CoA. ATP + Acetyl-CoA + HCO3- <=> ADP + Orthophosphate + Malonyl-CoA (R00742, EC 6.4.1.2). Catalysed by acetyl-CoA carboxylase, biotin carboxylase subunit: LACWKB8_1473; acetyl-CoA carboxylase carboxyl transferase subunit alpha: LACWKB8_1471; acetyl-CoA carboxylase carboxyl transferase subunit beta: LACWKB8_1472; acetyl-CoA carboxylase biotin carboxyl carrier protein: LACWKB8_1475.
2) Malonyl-CoA => Malonyl-[acyl-carrier protein]. Malonyl-CoA + Acyl-carrier protein <=> CoA + Malonyl-[acyl-carrier protein] (R01626, EC 2.3.1.39). Catalysed by [acyl-carrier-protein] S-malonyltransferase: LACWKB8_1478.
3) From the substrate of step 1: Acetyl-CoA => Acetyl-[acyl-carrier protein]. Reaction R01624.
4) Acetyl-[acyl-carrier protein] + Malonyl-[acyl-carrier protein] => Acetoacetyl-[acp]. Reaction R04355 (LACWKB8_1476, LACWKB8_1677), as in step 1 of module M00083.
- Alternative to steps 3-4: Acetyl-CoA + Malonyl-[acyl-carrier protein] => Acetoacetyl-[acp]. Acetyl-CoA + Malonyl-[acyl-carrier protein] <=> Acetoacetyl-[acp] + CoA + CO2 (R10707, EC 2.3.1.180). Catalysed by 3-oxoacyl-[acyl-carrier-protein] synthase III: LACWKB8_1481.

## Further reactions
- Acyl-[acyl-carrier protein] + Malonyl-[acyl-carrier protein] => 3-Oxoacyl-[acyl-carrier protein]. Acyl-[acyl-carrier protein] + Malonyl-[acyl-carrier protein] <=> 3-Oxoacyl-[acyl-carrier protein] + CO2 + Acyl-carrier protein (R02768, EC 2.3.1.179). Catalysed by 3-oxoacyl-[acyl-carrier-protein] synthase II: LACWKB8_1476, LACWKB8_1677.
- 3-Oxoacyl-[acyl-carrier protein] <=> (3R)-3-Hydroxyacyl-[acyl-carrier protein]. (3R)-3-Hydroxyacyl-[acyl-carrier protein] + NADP+ <=> 3-Oxoacyl-[acyl-carrier protein] + NADPH + H+ (R02767, EC 1.1.1.100). Catalysed by 3-oxoacyl-[acyl-carrier protein] reductase: LACWKB8_0315, LACWKB8_0645, LACWKB8_0788, LACWKB8_1477.
- (3R)-3-Hydroxyacyl-[acyl-carrier protein] <=> trans-2,3-Dehydroacyl-[acyl-carrier protein]. (3R)-3-Hydroxyacyl-[acyl-carrier protein] <=> trans-2,3-Dehydroacyl-[acyl-carrier protein] + H2O (R10208, EC 4.2.1.59). Catalysed by 3-hydroxyacyl-[acyl-carrier-protein] dehydratase: LACWKB8_1474.
- trans-2,3-Dehydroacyl-[acyl-carrier protein] <=> Acyl-[acyl-carrier protein]. Acyl-[acyl-carrier protein] + NAD+ <=> trans-2,3-Dehydroacyl-[acyl-carrier protein] + NADH + H+ (R01403, EC 1.3.1.9). Catalysed by enoyl-[acyl-carrier protein] reductase II: LACWKB8_0106, LACWKB8_1479.
- Hexadecanoyl-[acp] + Malonyl-[acyl-carrier protein] => 3-Oxostearoyl-[acp]. Hexadecanoyl-[acp] + Malonyl-[acyl-carrier protein] <=> 3-Oxostearoyl-[acp] + Acyl-carrier protein + CO2 (R07762, EC 2.3.1.179). Catalysed by 3-oxoacyl-[acyl-carrier-protein] synthase II: LACWKB8_1476, LACWKB8_1677.
- 3-Oxostearoyl-[acp] <=> (3R)-3-Hydroxyoctadecanoyl-[acyl-carrier protein]. 3-Oxostearoyl-[acp] + NADPH + H+ <=> (3R)-3-Hydroxyoctadecanoyl-[acyl-carrier protein] + NADP+ (R07763, EC 1.1.1.100). Catalysed by 3-oxoacyl-[acyl-carrier protein] reductase: LACWKB8_0315, LACWKB8_0645, LACWKB8_0788, LACWKB8_1477.
- (3R)-3-Hydroxyoctadecanoyl-[acyl-carrier protein] <=> (2E)-Octadecenoyl-[acp]. (3R)-3-Hydroxyoctadecanoyl-[acyl-carrier protein] <=> (2E)-Octadecenoyl-[acp] + H2O (R07764, EC 2.3.1.-, 4.2.1.-). Catalysed by 3-hydroxyacyl-[acyl-carrier-protein] dehydratase: LACWKB8_1474.
- (2E)-Octadecenoyl-[acp] <=> Octadecanoyl-[acyl-carrier protein]. (2E)-Octadecenoyl-[acp] + NADH + H+ <=> Octadecanoyl-[acyl-carrier protein] + NAD+ (R07765, EC 1.3.1.9). Catalysed by enoyl-[acyl-carrier protein] reductase II: LACWKB8_0106, LACWKB8_1479.

## Modules complete in this genome
- Fatty acid biosynthesis, initiation (M00082)
- Fatty acid biosynthesis, elongation (M00083)
